Pathway: Biosynthesis of various plant secondary metabolites - Paenibacillus larvae
KEGG pathway plv00999
Organism: Paenibacillus larvae (Prokaryotes > Bacteria > Bacilli > Paenibacillus)
Genes are placed on KEGG's reference pathway by orthology. The organism may not use every step.
Class: Metabolism > Biosynthesis of other secondary metabolites

Reactions
- L-Methionine => S-Adenosyl-L-methionine. Orthophosphate + Diphosphate + S-Adenosyl-L-methionine <=> ATP + L-Methionine + H2O (R00177, EC 2.5.1.6). Catalysed by S-adenosylmethionine synthetase: metK (ERIC2_c00860).
- 3-Dehydroshikimate => 3,5-Dehydroshikimate. 3-Dehydroshikimate + NADP+ <=> 3,5-Dehydroshikimate + NADPH + H+ (R12885, EC 1.1.1.25). Catalysed by shikimate dehydrogenase: aroE (ERIC2_c10250).
